Markers of kidney cell lineage
Equus caballus pathway, WikiPathways WP5236
This pathway was inferred from Homo sapiens pathway WP5236.gpml (WP5236_r139737) with a 89.0% conversion rate.
Classified as: kidney interstitial fibroblast; parietal epithelial cell; regulatory pathway; CAKUT; kidney cell; progenitor cell; mesangial cell; pericyte cell; glomerular visceral epithelial cell

This pathway contains a timely and spatially differentiated map of cell markers for kidney development. These are relevant to study the congenital anomalies of kidney and urinary tract (CAKUT) disorders.

Steps of the pathway (the order is not curated; it follows the arrows of the diagram):
1. GDNF stimulates [Development of ureteric collection system]
2. GDNF leads to [GDNF/RET signaling axis]
3. intermediate mesoderm leads to Metanephric mesenchyme
4. intermediate mesoderm leads to stromal progenitors (PMID 34553766)
5. intermediate mesoderm leads to PeriWolffian mesenchyme
6. Metanephric mesenchyme leads to Ground state NPC
7. Ground state NPC leads to NPC
8. NPC leads to Primed NPC
9. Primed NPC leads to Pretubular aggregate
10. Pretubular aggregate leads to distal
11. Pretubular aggregate leads to proximal
12. distal leads to distal
13. distal leads to intermediate
14. distal leads to distal segment
15. distal segment leads to DCT; CNT
16. intermediate leads to Henle's loop
17. Henle's loop leads to CTAL; MTAL; ATL; DTL2; DTL1
18. proximal leads to proximal
19. proximal leads to intermediate
20. proximal leads to proximal segment
21. proximal leads to parietal epithelial cells (Bowman's capsule)
22. proximal leads to visceral epithelial cells (podocytes)
23. proximal segment leads to S3; S2; S1
24. parietal epithelial cells (Bowman's capsule) leads to parietal epithelial cells (Bowman's capsule)
25. visceral epithelial cells (podocytes) leads to visceral epithelial cells (podocytes)
26. stromal progenitors leads to integration into kidney
27. stromal progenitors leads to pericytes
28. stromal progenitors leads to Renin positive cell
29. integration into kidney is converted to stromal progenitors within kidney
30. stromal progenitors within kidney leads to EPO producing cells (PMID 27088801)
31. stromal progenitors within kidney leads to Peripheral stroma
32. stromal progenitors within kidney leads to pericytes (PMID 22034642)
33. stromal progenitors within kidney leads to Vascular progenitors within kidney
34. Peripheral stroma leads to Renal capsule
35. Peripheral stroma leads to Cortical stroma
36. Peripheral stroma leads to Medullary stroma
37. Vascular progenitors within kidney leads to Angioblasts
38. Angioblasts leads to Blood vessels
39. PeriWolffian mesenchyme leads to Ureter smooth muscle
40. PeriWolffian mesenchyme leads to Ureter mesenchyme
41. PeriWolffian mesenchyme leads to pericytes
42. paraxial mesoderm leads to stromal progenitors (Pathway in chicken; PMID 19272374)
43. lateral mesoderm leads to mesenchyme around aorta
44. mesenchyme around aorta leads to Vascular progenitors within kidney (PMID 16942767)
45. mesenchyme around aorta leads to Blood vessels (PMID 28607473, 30758286)

Also drawn, without a connecting line: NOTCH2; KCTD1; HNF1B; PAX2; AP2B1; JAG1; CITED1; EMX2; WNT4; OSR1; FGF8; WT1; HNF4A; BMP7; LHX1; VSX2; HNF1A; NOTCH1; TLX1; SIX2; SIX1; FOXD1; EYA1; RSPO1; RSPO3; SMAD1; SMAD5; NPHS1; NPHS2; EGLN1; EGLN2; EGLN3; SFRP1; TBX18; PBX1; ALDH1A2; NTN1; SALL1; FAT4; FGF7; BMP4; DCN; TCF21; TNC; PDGFRB; WNT5A; ACTA2; AXIN2; DACT1; DES; TSHZ3; NT5E; EPO; KIT; KDR; REN; PECAM1

Gene products (58): RSPO1, RSPO3, REN, PECAM1, FGF8, KIT, NPHS2, KCTD1, FOXD1, KDR, NOTCH1, HNF1A, EYA1, BMP7, PDGFRB, AXIN2, PBX1, ACTA2, TBX18, OSR1, HNF4A, EMX2, CITED1, JAG1, SMAD1, AP2B1, NOTCH2, SALL1, WNT4, EPO, TSHZ3, GDNF, HNF1B, WT1, EGLN1, TCF21, DACT1, DES, SFRP1, FGF7, VSX2, WNT5A, LHX1, SIX1, NT5E, SIX2, PAX2, NPHS1, SMAD5, ALDH1A2, TLX1, EGLN2, EGLN3, BMP4, TNC, FAT4, NTN1, DCN

Linked pathways: Development of ureteric collection system; GDNF/RET signaling axis
Diagram labels: TIME; Development stage; engaged progenitors; elongated S-shaped; progenitors; S-shaped; mature nephron; renal vesicle; comma- shaped; connecting tubule; distal tubule; Henle's loop; Nephron; Proximal tubule; Glomerulus; differentiated stromal cells; juxtaglomerular location; capsule cells; Stroma; mesangial cells; interstitial fibroblasts; Blood vessels
Notes on components:
- EPO: Erythropoietin
- NT5E: membrane-bound enzyme ecto-50-nucleotidase (50NT)
- OSR1: Confirmed in mouse yet
- ALDH1A2: also known as RALDH2
- VSX2: alternative name HOX10
- TLX1: alternative name HOX11
Literature for components:
- PECAM1: PMID 30758286
- KIT: PMID 16942767
- KDR: PMID 16942767
- FOXD1: PMID 15634693
- AXIN2: PMID 23685333
- PBX1: PMID 12591246
- OSR1: PMID 18835385
- CITED1: PMID 17615577, 18061157
- TBX18: PMID 23685333
- TSHZ3: PMID 39420202
- FOXD1: PMID 8666231
- EGLN1: PMID 27088801
- DACT1: PMID 36066768
- SFRP1: PMID 11287180, 15634693
- SIX2: PMID 18682239
- ALDH1A2: PMID 15634693
- SIX2: PMID 18835385
- FOXD1: PMID 18835385
- CITED1: PMID 17615577
- VSX2: PMID 21858105
- TLX1: PMID 21858105
- EGLN2: PMID 27088801
- EGLN3: PMID 27088801
References:
- Schmidt-Ott KM et al. (2006) c-kit delineates a distinct domain of progenitors in the developing kidney. Dev Biol. PMID 16942767
- Kobayashi A et al. (2008) Six2 defines and regulates a multipotent self-renewing nephron progenitor population throughout mammalian kidney development. Cell Stem Cell. PMID 18682239
- Yallowitz AR et al. (2011) Hox10 genes function in kidney development in the differentiation and integration of the cortical stroma. PLoS One. PMID 21858105
- Munro DAD et al. (2017) Cycles of vascular plexus formation within the nephrogenic zone of the developing mouse kidney. Sci Rep. PMID 28607473
- Bohnenpoll T et al. (2013) Tbx18 expression demarcates multipotent precursor populations in the developing urogenital system but is exclusively required within the ureteric mesenchymal lineage to suppress a renal stromal fate. Dev Biol. PMID 23685333
- Brunskill EW et al. (2011) Genes that confer the identity of the renin cell. J Am Soc Nephrol. PMID 22034642
- Boyle S et al. (2008) Fate mapping using Cited1-CreERT2 mice demonstrates that the cap mesenchyme contains self-renewing progenitor cells and gives rise exclusively to nephronic epithelia. Dev Biol. PMID 18061157
- Guillaume R et al. (2009) Paraxial mesoderm contributes stromal cells to the developing kidney. Dev Biol. PMID 19272374
- Munro DAD et al. (2019) Macrophages restrict the nephrogenic field and promote endothelial connections during kidney development. Elife. PMID 30758286
- Boyle S et al. (2007) Cited1 and Cited2 are differentially expressed in the developing kidney but are not required for nephrogenesis. Dev Dyn. PMID 17615577
- Levinson RS et al. (2005) Foxd1-dependent signals control cellularity in the renal capsule, a structure required for normal renal development. Development. PMID 15634693
- Kobayashi H et al. (2016) Distinct subpopulations of FOXD1 stroma-derived cells regulate renal erythropoietin. J Clin Invest. PMID 27088801
- Schnabel CA et al. (2003) Pbx1 regulates nephrogenesis and ureteric branching in the developing kidney. Dev Biol. PMID 12591246
- Wilson SB et al. (2021) The origin and role of the renal stroma. Development. PMID 34553766
- Kesdiren E et al. (2024) Heterozygous variants in the teashirt zinc finger homeobox 3 (TSHZ3) gene in human congenital anomalies of the kidney and urinary tract. Eur J Hum Genet. PMID 39420202
- Yoshino K et al. (2001) Secreted Frizzled-related proteins can regulate metanephric development. Mech Dev. PMID 11287180
- Mugford JW et al. (2008) Osr1 expression demarcates a multi-potent population of intermediate mesoderm that undergoes progressive restriction to an Osr1-dependent nephron progenitor compartment within the mammalian kidney. Dev Biol. PMID 18835385
- Christians A et al. (2023) Heterozygous variants in the DVL2 interaction region of DACT1 cause CAKUT and features of Townes-Brocks syndrome 2. Hum Genet. PMID 36066768
- Hatini V et al. (1996) Essential role of stromal mesenchyme in kidney morphogenesis revealed by targeted disruption of Winged Helix transcription factor BF-2. Genes Dev. PMID 8666231